Fatty acid biosynthesis in Pedobacter endophyticus

Class: Lipid metabolism. Proteins placed by automatic annotation (unreviewed entries).

Member: enoyl-[acyl-carrier-protein] reductase (NADH) (EC 1.3.1.9); trans-2-enoyl-CoA reductase (NAD(+)) (EC 1.3.1.44). Genes: fabV (IZT61_10295, A0A7S9L351)
  a 2,3-saturated acyl-[ACP] + NAD(+) = a (2E)-enoyl-[ACP] + NADH + H(+) [RHEA:10240]
  a 2,3-saturated acyl-CoA + NAD(+) = a (2E)-enoyl-CoA + NADH + H(+) [RHEA:18177]
Member: beta-ketoacyl-[acyl-carrier-protein] synthase III (EC 2.3.1.180). Genes: fabH (IZT61_11695, A0A7U3Q500), fabH (IZT61_11200, A0A7U3SNQ2)
  malonyl-[ACP] + acetyl-CoA + H(+) = 3-oxobutanoyl-[ACP] + CO2 + CoA [RHEA:12080]
Member: 3-oxoacyl-[acyl-carrier-protein] reductase (EC 1.1.1.100). Genes: fabG (IZT61_18705, A0A7S9PYP4)
  a (3R)-hydroxyacyl-[ACP] + NADP(+) = a 3-oxoacyl-[ACP] + NADPH + H(+) [RHEA:17397]
Member: beta-ketoacyl-[acyl-carrier-protein] synthase I (EC 2.3.1.41); beta-ketoacyl-[acyl-carrier-protein] synthase II (EC 2.3.1.179). Genes: fabF (IZT61_01770, A0A7S9PZT9), fabF (IZT61_15315, A0A7U3Q507)
  a fatty acyl-[ACP] + malonyl-[ACP] + H(+) = a 3-oxoacyl-[ACP] + holo-[ACP] + CO2 [RHEA:22836]
  (9Z)-hexadecenoyl-[ACP] + malonyl-[ACP] + H(+) = 3-oxo-(11Z)-octadecenoyl-[ACP] + holo-[ACP] + CO2 [RHEA:55040]
Other members. Genes: acpP (IZT61_15310, A0A7U3Q4I4), accB (IZT61_11205, A0A7U3SPA6)
